N-acetylneuraminate degradation in Actinoplanes octamycinicus

Class: Amino-sugar metabolism. Proteins placed by automatic annotation (unreviewed entries).

Sub-pathway: D-fructose 6-phosphate from N-acetylneuraminate
Step 3 of 5: N-acylglucosamine-6-phosphate 2-epimerase (EC 5.1.3.9). Genes: BJY16_005589 (A0A7W7H198)
  an N-acyl-D-glucosamine 6-phosphate = an N-acyl-D-mannosamine 6-phosphate [RHEA:23932]
